Glutamine biosynthesis in Caldinitratiruptor microaerophilus JCM 16183

Genome GCF_025999835.1 (Clostridia); 6 of 6 orthologous groups present.

- GdhA, Glutamate dehydrogenase (COG0334; EC 1.4.1.2;EC 1.4.1.4): caldi_RS05095 (WP_264844026.1, 357 aa), caldi_RS09260 (WP_264841492.1, 435 aa), caldi_RS12720 (WP_319951756.1, 421 aa)
  L-glutamate + NAD(+) + H2O = 2-oxoglutarate + NH4(+) + NADH + H(+); L-glutamate + NADP(+) + H2O = 2-oxoglutarate + NH4(+) + NADPH + H(+)
- GlnA, Glutamine synthetase (COG0174; EC 6.3.1.2): caldi_RS05400 (WP_264844739.1, 435 aa), caldi_RS06145 (WP_264844227.1, 462 aa), caldi_RS13260 (WP_264842224.1, 482 aa)
  L-glutamate + NH4(+) + ATP = L-glutamine + ADP + phosphate + H(+)
- GltB1, Glutamate synthase domain 1 (COG0067; EC 1.4.1.13): caldi_RS04835 (WP_264844732.1, 1543 aa)
  2 L-glutamate + NADP(+) = L-glutamine + 2-oxoglutarate + NADPH + H(+)
- GltB2, Glutamate synthase domain 2 (COG0069; EC 1.4.1.13): caldi_RS04835 (WP_264844732.1, 1543 aa), caldi_RS17320 (WP_264842987.1, 476 aa)
  2 L-glutamate + NADP(+) = L-glutamine + 2-oxoglutarate + NADPH + H(+)
- GltB3, Glutamate synthase domain 3 (COG0070; EC 1.4.1.13): caldi_RS04835 (WP_264844732.1, 1543 aa)
  2 L-glutamate + NADP(+) = L-glutamine + 2-oxoglutarate + NADPH + H(+)
- GltD, NADPH-dependent glutamate synthase small chain (COG0493; EC 1.4.1.13): caldi_RS10215 (WP_264841665.1, 618 aa)
  2 L-glutamate + NADP(+) = L-glutamine + 2-oxoglutarate + NADPH + H(+)
